A KEGG organism pathway
Organism: Streptomyces changanensis (Prokaryotes > Bacteria > Actinomycetota > Streptomyces)
Projected from a reference pathway through KEGG orthologs, so not all of it need apply to this organism.

## Reaction sequence 1
(1) Pyruvate + Thiamin diphosphate => 2-(alpha-Hydroxyethyl)thiamine diphosphate. Pyruvate + Thiamin diphosphate <=> 2-(alpha-Hydroxyethyl)thiamine diphosphate + CO2 (R00014, EC 1.2.4.1). Catalysed by pyruvate dehydrogenase E1 component: aceE (NRO40_07535), aceE (NRO40_08585).
(2) 2-(alpha-Hydroxyethyl)thiamine diphosphate + Enzyme N6-(lipoyl)lysine <=> [Dihydrolipoyllysine-residue acetyltransferase] S-acetyldihydrolipoyllysine + Thiamin diphosphate (R03270, EC 1.2.4.1). Catalysed by pyruvate dehydrogenase E1 component: aceE.
(3) [Dihydrolipoyllysine-residue acetyltransferase] S-acetyldihydrolipoyllysine => Acetyl-CoA + Enzyme N6-(dihydrolipoyl)lysine. Acetyl-CoA + Enzyme N6-(dihydrolipoyl)lysine <=> CoA + [Dihydrolipoyllysine-residue acetyltransferase] S-acetyldihydrolipoyllysine (R02569, EC 2.3.1.12). Catalysed by pyruvate dehydrogenase E2 component (dihydrolipoyllysine-residue acetyltransferase): sucB (NRO40_07525).
Alternative to steps 1-3: Pyruvate => Acetyl-CoA. Pyruvate + CoA + NAD+ <=> Acetyl-CoA + CO2 + NADH + H+ (R00209, EC 1.2.1.104). Catalysed by pyruvate dehydrogenase E1 component: aceE; dihydrolipoyl dehydrogenase: lpdA (NRO40_07520), lpdA (NRO40_15235); pyruvate dehydrogenase E2 component (dihydrolipoyllysine-residue acetyltransferase): sucB.
(4) Enzyme N6-(dihydrolipoyl)lysine <=> Enzyme N6-(lipoyl)lysine. Enzyme N6-(dihydrolipoyl)lysine + NAD+ <=> Enzyme N6-(lipoyl)lysine + NADH + H+ (R07618, EC 1.8.1.4). Catalysed by dihydrolipoyl dehydrogenase: lpdA.

## Reaction sequence 2
(1) Octanoyl-[acp] => [Lipoyl-carrier protein E2]-N6-octanoyl-L-lysine. Octanoyl-[acp] + Lipoyl-carrier protein E2 <=> [Lipoyl-carrier protein E2]-N6-octanoyl-L-lysine + Acyl-carrier protein (R12427, EC 2.3.1.181). Catalysed by lipoyl(octanoyl) transferase: lipB (NRO40_07575).
(2) [Lipoyl-carrier protein E2]-N6-octanoyl-L-lysine => Enzyme N6-(dihydrolipoyl)lysine. [Lipoyl-carrier protein E2]-N6-octanoyl-L-lysine + [Fe-S] cluster scaffold protein carrying a [4Fe-4S]2+ cluster + 2 S-Adenosyl-L-methionine + 2 Reduced [2Fe-2S] ferredoxin + 8 H+ <=> Enzyme N6-(dihydrolipoyl)lysine + [Fe-S] cluster scaffold protein + 2 Hydrogen sulfide + 4 Fe2+ + 2 L-Methionine + 2 5'-Deoxyadenosine + 2 Oxidized [2Fe-2S] ferredoxin (R12423, EC 2.8.1.8). Catalysed by lipoyl synthase: lipA (NRO40_07580).
(3) From the substrate of step 1: Octanoyl-[acp] => [Glycine cleavage system H]-N6-octanoyl-L-lysine. Octanoyl-[acp] + Glycine cleavage system H <=> [Glycine cleavage system H]-N6-octanoyl-L-lysine + Acyl-carrier protein (R12428, EC 2.3.1.181). Catalysed by lipoyl(octanoyl) transferase: lipB.
(4) [Glycine cleavage system H]-N6-octanoyl-L-lysine => Dihydrolipoylprotein. [Glycine cleavage system H]-N6-octanoyl-L-lysine + [Fe-S] cluster scaffold protein carrying a [4Fe-4S]2+ cluster + 2 S-Adenosyl-L-methionine + 2 Reduced [2Fe-2S] ferredoxin + 8 H+ <=> Dihydrolipoylprotein + [Fe-S] cluster scaffold protein + 2 Hydrogen sulfide + 4 Fe2+ + 2 L-Methionine + 2 5'-Deoxyadenosine + 2 Oxidized [2Fe-2S] ferredoxin (R12424, EC 2.8.1.8). Catalysed by lipoyl synthase: lipA.

## Reaction sequence 3
(1) Glycine + Lipoylprotein <=> [Protein]-S8-aminomethyldihydrolipoyllysine + CO2 (R03425, EC 1.4.4.2). Catalysed by glycine cleavage system P protein (glycine dehydrogenase): gcvP (NRO40_03715).
(2) [Protein]-S8-aminomethyldihydrolipoyllysine + Tetrahydrofolate <=> Dihydrolipoylprotein + 5,10-Methylenetetrahydrofolate + Ammonia (R04125, EC 2.1.2.10). Catalysed by glycine cleavage system T protein (aminomethyltransferase): gcvT (NRO40_21100).
(3) Dihydrolipoylprotein <=> Lipoylprotein. Dihydrolipoylprotein + NAD+ <=> Lipoylprotein + NADH + H+ (R03815, EC 1.8.1.4). Catalysed by dihydrolipoyl dehydrogenase: lpdA.
(4) From the substrate of step 2: Glycine + Tetrahydrofolate => Ammonia + 5,10-Methylenetetrahydrofolate. Glycine + Tetrahydrofolate + NAD+ <=> 5,10-Methylenetetrahydrofolate + Ammonia + CO2 + NADH + H+ (R01221, EC 1.4.1.27). Catalysed by glycine cleavage system P protein (glycine dehydrogenase): gcvP; dihydrolipoyl dehydrogenase: lpdA; glycine cleavage system T protein (aminomethyltransferase): gcvT; glycine cleavage system H protein: gcvH (NRO40_21095).

## Further reactions
Links Enzyme N6-(dihydrolipoyl)lysine + 2-Methylpropanoyl-CoA and [Dihydrolipoyllysine-residue (2-methylpropanoyl)transferase] S-(2-methylpropanoyl)dihydrolipoyllysine. 2-Methylpropanoyl-CoA + Enzyme N6-(dihydrolipoyl)lysine <=> CoA + [Dihydrolipoyllysine-residue (2-methylpropanoyl)transferase] S-(2-methylpropanoyl)dihydrolipoyllysine (R02662, EC 2.3.1.168). Catalysed by 2-oxoisovalerate dehydrogenase E2 component (dihydrolipoyl transacylase): NRO40_14505, NRO40_14585.
Links Enzyme N6-(dihydrolipoyl)lysine + (S)-2-Methylbutanoyl-CoA and [Dihydrolipoyllysine-residue (2-methylpropanoyl)transferase] S-(2-methylbutanoyl)dihydrolipoyllysine. (S)-2-Methylbutanoyl-CoA + Enzyme N6-(dihydrolipoyl)lysine <=> CoA + [Dihydrolipoyllysine-residue (2-methylpropanoyl)transferase] S-(2-methylbutanoyl)dihydrolipoyllysine (R03174, EC 2.3.1.168). Catalysed by 2-oxoisovalerate dehydrogenase E2 component (dihydrolipoyl transacylase): NRO40_14505, NRO40_14585.
Links Enzyme N6-(dihydrolipoyl)lysine + 3-Methylbutanoyl-CoA and [Dihydrolipoyllysine-residue (2-methylpropanoyl)transferase] S-(3-methylbutanoyl)dihydrolipoyllysine. 3-Methylbutanoyl-CoA + Enzyme N6-(dihydrolipoyl)lysine <=> CoA + [Dihydrolipoyllysine-residue (2-methylpropanoyl)transferase] S-(3-methylbutanoyl)dihydrolipoyllysine (R04097, EC 2.3.1.168). Catalysed by 2-oxoisovalerate dehydrogenase E2 component (dihydrolipoyl transacylase): NRO40_14505, NRO40_14585.
2-Oxoglutarate + Thiamin diphosphate => 3-Carboxy-1-hydroxypropyl-ThPP. 2-Oxoglutarate + Thiamin diphosphate <=> 3-Carboxy-1-hydroxypropyl-ThPP + CO2 (R00621, EC 1.2.4.2). Catalysed by multifunctional 2-oxoglutarate metabolism enzyme: NRO40_20260.
3-Carboxy-1-hydroxypropyl-ThPP + Enzyme N6-(lipoyl)lysine <=> [Dihydrolipoyllysine-residue succinyltransferase] S-succinyldihydrolipoyllysine + Thiamin diphosphate (R03316, EC 1.2.4.2). Catalysed by multifunctional 2-oxoglutarate metabolism enzyme: NRO40_20260.
Links Thiamin diphosphate + 3-Methyl-2-oxobutanoic acid and 2-Methyl-1-hydroxypropyl-ThPP. 3-Methyl-2-oxobutanoic acid + Thiamin diphosphate <=> 2-Methyl-1-hydroxypropyl-ThPP + CO2 (R07599, EC 1.2.4.4). Catalysed by 2-oxoisovalerate dehydrogenase E1 component subunit alpha: pdhA (NRO40_14520), pdhA (NRO40_14605); 2-oxoisovalerate dehydrogenase E1 component subunit beta: NRO40_14515, NRO40_14600.
Links 2-Methyl-1-hydroxypropyl-ThPP + Enzyme N6-(lipoyl)lysine and Thiamin diphosphate + [Dihydrolipoyllysine-residue (2-methylpropanoyl)transferase] S-(2-methylpropanoyl)dihydrolipoyllysine. 2-Methyl-1-hydroxypropyl-ThPP + Enzyme N6-(lipoyl)lysine <=> [Dihydrolipoyllysine-residue (2-methylpropanoyl)transferase] S-(2-methylpropanoyl)dihydrolipoyllysine + Thiamin diphosphate (R07600, EC 1.2.4.4). Catalysed by 2-oxoisovalerate dehydrogenase E1 component subunit alpha: pdhA; 2-oxoisovalerate dehydrogenase E1 component subunit beta: NRO40_14515, NRO40_14600.
Links Thiamin diphosphate + 4-Methyl-2-oxopentanoate and 3-Methyl-1-hydroxybutyl-ThPP. 4-Methyl-2-oxopentanoate + Thiamin diphosphate <=> 3-Methyl-1-hydroxybutyl-ThPP + CO2 (R07601, EC 1.2.4.4). Catalysed by 2-oxoisovalerate dehydrogenase E1 component subunit alpha: pdhA; 2-oxoisovalerate dehydrogenase E1 component subunit beta: NRO40_14515, NRO40_14600.
Links 3-Methyl-1-hydroxybutyl-ThPP + Enzyme N6-(lipoyl)lysine and Thiamin diphosphate + [Dihydrolipoyllysine-residue (2-methylpropanoyl)transferase] S-(3-methylbutanoyl)dihydrolipoyllysine. 3-Methyl-1-hydroxybutyl-ThPP + Enzyme N6-(lipoyl)lysine <=> [Dihydrolipoyllysine-residue (2-methylpropanoyl)transferase] S-(3-methylbutanoyl)dihydrolipoyllysine + Thiamin diphosphate (R07602, EC 1.2.4.4). Catalysed by 2-oxoisovalerate dehydrogenase E1 component subunit alpha: pdhA; 2-oxoisovalerate dehydrogenase E1 component subunit beta: NRO40_14515, NRO40_14600.
Links Thiamin diphosphate + (S)-3-Methyl-2-oxopentanoic acid and 2-Methyl-1-hydroxybutyl-ThPP. (S)-3-Methyl-2-oxopentanoic acid + Thiamin diphosphate <=> 2-Methyl-1-hydroxybutyl-ThPP + CO2 (R07603, EC 1.2.4.4). Catalysed by 2-oxoisovalerate dehydrogenase E1 component subunit alpha: pdhA; 2-oxoisovalerate dehydrogenase E1 component subunit beta: NRO40_14515, NRO40_14600.
Links 2-Methyl-1-hydroxybutyl-ThPP + Enzyme N6-(lipoyl)lysine and Thiamin diphosphate + [Dihydrolipoyllysine-residue (2-methylpropanoyl)transferase] S-(2-methylbutanoyl)dihydrolipoyllysine. 2-Methyl-1-hydroxybutyl-ThPP + Enzyme N6-(lipoyl)lysine <=> [Dihydrolipoyllysine-residue (2-methylpropanoyl)transferase] S-(2-methylbutanoyl)dihydrolipoyllysine + Thiamin diphosphate (R07604, EC 1.2.4.4). Catalysed by 2-oxoisovalerate dehydrogenase E1 component subunit alpha: pdhA; 2-oxoisovalerate dehydrogenase E1 component subunit beta: NRO40_14515, NRO40_14600.
[Dihydrolipoyllysine-residue succinyltransferase] S-succinyldihydrolipoyllysine => Succinyl-CoA + Enzyme N6-(dihydrolipoyl)lysine. Succinyl-CoA + Enzyme N6-(dihydrolipoyl)lysine <=> CoA + [Dihydrolipoyllysine-residue succinyltransferase] S-succinyldihydrolipoyllysine (R02570, EC 2.3.1.61). Catalysed by multifunctional 2-oxoglutarate metabolism enzyme: NRO40_20260.

Name of this pathway: Lipoic acid metabolism - Streptomyces changanensis
KEGG pathway schg00785
Class: Metabolism > Metabolism of cofactors and vitamins

## Modules complete in this genome
Glycine cleavage system (M00621)
Pyruvate oxidation, pyruvate => acetyl-CoA (M00307)
Lipoic acid biosynthesis, plants and bacteria, octanoyl-ACP => dihydrolipoyl-E2/H (M00881)
